MapMan bin: Multi-process regulation > Rop-GTPase regulatory system > small GTPase (ROP)
Species: Allium sativum
Database: MapMan bin assignment (PLAZA 5.0)
Identifier: 27.4.1
Parent bin: Multi-process regulation > Rop-GTPase regulatory system

Genes assigned to this bin (6):
- Asa8G04859
- Asa6G02733
- Asa3G03760
- Asa3G02791
- Asa6G00637
- Asa4G01604
